Cellular respiration > oxidative phosphorylation > NADH dehydrogenase complex > non-core modules
Davidia involucrata, MapMan bin assignment (PLAZA 5.0)

Identifier: 2.4.1.4
Parent bin: Cellular respiration > oxidative phosphorylation > NADH dehydrogenase complex
Child terms with annotated genes: Cellular respiration > oxidative phosphorylation > NADH dehydrogenase complex > non-core modules > alpha subcomplex (14); Cellular respiration > oxidative phosphorylation > NADH dehydrogenase complex > non-core modules > carbonic anhydrase component (gamma-CA) (4); Cellular respiration > oxidative phosphorylation > NADH dehydrogenase complex > non-core modules > component CAL (2); Cellular respiration > oxidative phosphorylation > NADH dehydrogenase complex > non-core modules > beta subcomplex (10); Cellular respiration > oxidative phosphorylation > NADH dehydrogenase complex > non-core modules > component NduFS4 (3); Cellular respiration > oxidative phosphorylation > NADH dehydrogenase complex > non-core modules > component NduFS5 (2); Cellular respiration > oxidative phosphorylation > NADH dehydrogenase complex > non-core modules > component NduFS6 (2); Cellular respiration > oxidative phosphorylation > NADH dehydrogenase complex > non-core modules > component NDUFC2 (2); Cellular respiration > oxidative phosphorylation > NADH dehydrogenase complex > non-core modules > component P2 (2)

Cellular respiration > oxidative phosphorylation > NADH dehydrogenase complex > non-core modules > alpha subcomplex (14):
Dinv29162, Dinv26521, Dinv43064, Dinv44442, Dinv19263, Dinv38297, Dinv35269, Dinv28379, Dinv27149, Dinv38340, Dinv44706, Dinv34936, Dinv24022, Dinv17635

Cellular respiration > oxidative phosphorylation > NADH dehydrogenase complex > non-core modules > carbonic anhydrase component (gamma-CA) (4):
Dinv39437, Dinv40004, Dinv13500, Dinv36103

Cellular respiration > oxidative phosphorylation > NADH dehydrogenase complex > non-core modules > component CAL (2):
Dinv11188, Dinv23163

Cellular respiration > oxidative phosphorylation > NADH dehydrogenase complex > non-core modules > beta subcomplex (10):
- Dinv06659
- Dinv09796
- Dinv10313
- Dinv18101
- Dinv21616
- Dinv23453
- Dinv24113
- Dinv31923
- Dinv39123
- Dinv39579

Cellular respiration > oxidative phosphorylation > NADH dehydrogenase complex > non-core modules > component NduFS4 (3):
Dinv44947, Dinv26938, Dinv04042

Cellular respiration > oxidative phosphorylation > NADH dehydrogenase complex > non-core modules > component NduFS5 (2):
Dinv44366 Dinv29760

Cellular respiration > oxidative phosphorylation > NADH dehydrogenase complex > non-core modules > component NduFS6 (2):
- Dinv17257
- Dinv29159

Cellular respiration > oxidative phosphorylation > NADH dehydrogenase complex > non-core modules > component NDUFC2 (2):
Dinv01135, Dinv17881

Cellular respiration > oxidative phosphorylation > NADH dehydrogenase complex > non-core modules > component P2 (2):
- Dinv22836
- Dinv42546
